# Naphthalene degradation - Hydrogenophaga sp. SNF1
KEGG pathway hydr00626
Organism: Hydrogenophaga sp. SNF1 (Prokaryotes > Bacteria > Betaproteobacteria > Hydrogenophaga)
Projected from a reference pathway through KEGG orthologs, so not all of it need apply to this organism.
Class: Metabolism > Xenobiotics biodegradation and metabolism

[Reactions]
  Naphthalene => cis-1,2-Dihydronaphthalene-1,2-diol. Naphthalene + Oxygen + NADH + H+ <=> cis-1,2-Dihydronaphthalene-1,2-diol + NAD+ (R02968, EC 1.14.12.12). Catalysed by naphthalene 1,2-dioxygenase ferredoxin component: SOM08_19175.
  Salicylate => 2,5-Dihydroxybenzoate. Salicylate + NADH + Oxygen + H+ <=> 2,5-Dihydroxybenzoate + NAD+ + H2O (R07709, EC 1.14.13.172). Catalysed by naphthalene 1,2-dioxygenase ferredoxin component: SOM08_19175; salicylate 5-hydroxylase large subunit: SOM08_19195; salicylate 5-hydroxylase small subunit: SOM08_19190.
  Salicylate => 2,5-Dihydroxybenzoate. Salicylate + NADPH + Oxygen + H+ <=> 2,5-Dihydroxybenzoate + NADP+ + H2O (R07710, EC 1.14.13.172). Catalysed by naphthalene 1,2-dioxygenase ferredoxin component: SOM08_19175; salicylate 5-hydroxylase large subunit: SOM08_19195; salicylate 5-hydroxylase small subunit: SOM08_19190.
  1-Methylnaphthalene => cis-1,2-Dihydroxy-1,2-dihydro-8-methylnaphthalene. 1-Methylnaphthalene + Oxygen + NADH + H+ <=> cis-1,2-Dihydroxy-1,2-dihydro-8-methylnaphthalene + NAD+ (R06909, EC 1.14.12.12). Catalysed by naphthalene 1,2-dioxygenase ferredoxin component: SOM08_19175.
  1-Hydroxymethylnaphthalene => 1-Naphthaldehyde. 1-Hydroxymethylnaphthalene + NAD+ <=> 1-Naphthaldehyde + NADH + H+ (R06917, EC 1.1.1.1). Catalysed by S-(hydroxymethyl)glutathione dehydrogenase / alcohol dehydrogenase: SOM08_16265; alcohol dehydrogenase, propanol-preferring: SOM08_03305.
  (2-Naphthyl)methanol => 2-Naphthaldehyde. (2-Naphthyl)methanol + NAD+ <=> 2-Naphthaldehyde + NADH + H+ (R06927, EC 1.1.1.1). Catalysed by S-(hydroxymethyl)glutathione dehydrogenase / alcohol dehydrogenase: SOM08_16265; alcohol dehydrogenase, propanol-preferring: SOM08_03305.
  (2-Naphthyl)methanol => cis-1,2-Dihydroxy-1,2-dihydro-7-hydroxymethylnaphthalene. (2-Naphthyl)methanol + Oxygen + NADH + H+ <=> cis-1,2-Dihydroxy-1,2-dihydro-7-hydroxymethylnaphthalene + NAD+ (R06930, EC 1.14.12.12). Catalysed by naphthalene 1,2-dioxygenase ferredoxin component: SOM08_19175.
  2-Methylnaphthalene => cis-1,2-Dihydroxy-1,2-dihydro-7-methylnaphthalene. 2-Methylnaphthalene + Oxygen + NADH + H+ <=> cis-1,2-Dihydroxy-1,2-dihydro-7-methylnaphthalene + NAD+ (R06937, EC 1.14.12.12). Catalysed by naphthalene 1,2-dioxygenase ferredoxin component: SOM08_19175.

[Compounds on the reference map, across all species]
Catechol; Succinyl-CoA; 2,5-Dihydroxybenzoate; Salicylate; Naphthalene; (2-Naphthyl)methanol; 2,3-Dihydroxytoluene; Naphthalene-1,2-diol; 1-Hydroxy-2-naphthoate; cis-1,2-Dihydronaphthalene-1,2-diol; Salicylaldehyde; trans-o-Hydroxybenzylidenepyruvate; 2-Hydroxychromene-2-carboxylate; 4-Methylcatechol; 1-Methylnaphthalene; cis-1,2-Dihydroxy-1,2-dihydro-8-methylnaphthalene; 1,2-Dihydroxy-8-methylnaphthalene; 2-Hydroxy-8-methylchromene-2-carboxylate; 2-Hydroxy-3-methylbenzalpyruvate; 3-Methylsalicylaldehyde; 3-Methylsalicylate; 1-Hydroxymethylnaphthalene; 1-Naphthaldehyde; 1-Naphthoic acid; cis-1,2-Dihydroxy-1,2-dihydro-8-carboxynaphthalene; 1,2-Dihydroxy-8-carboxynaphthalene; 2-Carboxy-2-hydroxy-8-carboxychromene; 2-Hydroxy-3-carboxybenzalpyruvate; 3-Formylsalicylic acid; 2-Hydroxyisophthalic acid; 2-Methylnaphthalene; 2-Naphthaldehyde; 4-Formylsalicylic acid; 2-Naphthoic acid; cis-1,2-Dihydroxy-1,2-dihydro-7-methylnaphthalene; 4-Methylsalicylate; cis-1,2-Dihydroxy-1,2-dihydro-7-hydroxymethylnaphthalene; 1,2-Dihydroxy-7-hydroxymethylnaphthalene; 2-Hydroxy-7-hydroxymethylchromene-2-carboxylate; 2-Hydroxy-4-hydroxymethylbenzalpyruvate; 4-Hydroxymethylsalicylaldehyde; 4-Hydroxymethylsalicylate; 4-Hydroxymethylcatechol; 5,6,7,8-Tetrahydro-2-naphthoic acid; cis-2-Carboxycyclohexyl-acetic acid; Decahydro-2-naphthoic acid; Tetralin; 2-Naphtylmethylsuccinic acid; Naphthyl-2-methyl-succinyl-CoA; Naphthyl-2-methylene-succinyl-CoA; Naphthyl-2-hydroxymethyl-succinyl CoA; Naphthyl-2-oxomethyl-succinyl-CoA; 2-Naphthoyl-CoA; 1,6-Naphthalenedisulfonic acid; 2,6-Naphthalenedisulfonic acid; 1,2-Dihydroxynaphthalene-6-sulfonate; (Z)-4-(2-Hydroxy-5-sulfonatophenyl)-2-oxo-3-butenoate; 5-Sulfosalicylate; 1-Naphthalenesulfonic acid; 2-Naphthalenesulfonic acid

[Related pathways]
  Tyrosine metabolism; Benzoate degradation; Xylene degradation
